EMBL GEMs Lewinella cohaerens DSM 23179: Aromatic Compound degradation
Organism: Lewinella cohaerens DSM 23179
3 reactions and 1 gene.
The model file names no subsystems; reactions are grouped by the subsystem or pathway that their identifiers have in BiGG, VMH, KEGG or MetaCyc, so a group may be only a fragment of its pathway.

1. P-cresol methylhydroxylase / 4-hydroxybenzyl alcohol dehydrogenase(membrane bound, enzyme)
   Menaquinone 8 [cytosol] + 4-Hydroxy-benzyl alcohol [periplasm] → Menaquinol 8 [cytosol] + 4-Hydroxybenzaldehyde [periplasm]

2. Succinyl:benzoate CoA transferase
   4 H+ + Succinyl-CoA + Benzoate ⇌ Succinate + Benzoyl-CoA  (cytosol)
   Genes: WP_020536241.1

3. Succinyl:4-hydroxybenzoate CoA transferase
   4-Hydroxybenzoate + Succinyl-CoA ⇌ Succinate + 4 hydroxybenoyl CoA  (cytosol)
   Genes: WP_020536241.1